Heme O biosynthesis in Paenirhodobacter huangdaonensis

Class: Porphyrin-containing compound metabolism. Proteins placed by automatic annotation (unreviewed entries).

Sub-pathway: heme O from protoheme
Step 1 of 1: heme o synthase (EC 2.5.1.141). Genes: ctaB (EOW66_10455, A0A3S3PFZ4), ctaB (EOW66_11955, A0A443LR96)
  heme b + (2E,6E)-farnesyl diphosphate + H2O = Fe(II)-heme o + diphosphate [RHEA:28070]
